# Cellular respiration > oxidative phosphorylation > ATP synthase complex > assembly > chaperone (ATP11)

Organism: Erigeron canadensis
Source: MapMan bin assignment (PLAZA 5.0)

Genes assigned to this bin (1):
- ECA236G4389

Identifier: 2.4.6.3.2
Parent bin: Cellular respiration > oxidative phosphorylation > ATP synthase complex > assembly
